# Polycyclic aromatic hydrocarbon degradation - Brevundimonas bullata
KEGG pathway bbul00624
Organism: Brevundimonas bullata (Prokaryotes > Bacteria > Alphaproteobacteria > Brevundimonas)
Derived from the reference map by orthology, which does not show that the pathway is active here.
Class: Metabolism > Xenobiotics biodegradation and metabolism

Reactions
- Fluorene => Fluoren-9-ol. Fluorene + Oxygen + NADH + H+ <=> Fluoren-9-ol + NAD+ + H2O (R05422, EC 1.14.12.12, 1.14.12.-). Catalysed by naphthalene 1,2-dioxygenase ferredoxin component: U0030_10910.
- Fluorene => (+)-(3S,4R)-cis-3,4-Dihydroxy-3,4-dihydrofluorene. Fluorene + Oxygen + NADH + H+ <=> (+)-(3S,4R)-cis-3,4-Dihydroxy-3,4-dihydrofluorene + NAD+ (R05423, EC 1.14.12.12). Catalysed by naphthalene 1,2-dioxygenase ferredoxin component: U0030_10910.
- Anthracene => Anthracene-cis-1,2-dihydrodiol. Anthracene + Oxygen + NADH + H+ <=> Anthracene-cis-1,2-dihydrodiol + NAD+ (R07704, EC 1.14.12.12). Catalysed by naphthalene 1,2-dioxygenase ferredoxin component: U0030_10910.
- Benzo[a]pyrene => Benzo[a]pyrene-cis-9,10-dihydrodiol. Benzo[a]pyrene + Oxygen + NADH + H+ <=> Benzo[a]pyrene-cis-9,10-dihydrodiol + NAD+ (R09159, EC 1.14.12.12). Catalysed by naphthalene 1,2-dioxygenase ferredoxin component: U0030_10910.
